Organism: Devosia riboflavina. Proteins placed by automatic annotation (unreviewed entries).

Sub-pathway: L-homocysteine from S-adenosyl-L-homocysteine
Step 1 of 1: adenosylhomocysteinase (EC 3.13.2.1). Genes: ahcY (JP75_03620, A0A087M5C4)
  S-adenosyl-L-homocysteine + H2O = L-homocysteine + adenosine [RHEA:21708]

Pathway: L-homocysteine biosynthesis (amino-acid biosynthesis) in Devosia riboflavina.
